# Fructose and mannose metabolism - Pseudomonas benzenivorans
KEGG pathway pbez00051
Organism: Pseudomonas benzenivorans (Prokaryotes > Bacteria > other Gammaproteobacteria > Pseudomonas)
The steps and any description are KEGG's general ones. This genome's genes are matched to them by orthology.
Only part of this genome's gene assignments is listed here.
Class: Metabolism > Carbohydrate metabolism

## Reactions
D-Fructose 1,6-bisphosphate <=> D-Glyceraldehyde 3-phosphate. D-Fructose 1,6-bisphosphate <=> Glycerone phosphate + D-Glyceraldehyde 3-phosphate (R01068, EC 4.1.2.13). Catalysed by fructose-bisphosphate aldolase, class II: fba (SBP02_19160).
D-Glyceraldehyde 3-phosphate <=> Glycerone phosphate (R01015, EC 5.3.1.1). Catalysed by triosephosphate isomerase (TIM): tpiA (SBP02_03315).
D-Fructose 1-phosphate <=> Glycerone phosphate + D-Glyceraldehyde (R02568, EC 4.1.2.13). Catalysed by fructose-bisphosphate aldolase, class II: fba.
D-Fructose 1-phosphate => D-Fructose 1,6-bisphosphate. ATP + D-Fructose 1-phosphate <=> ADP + D-Fructose 1,6-bisphosphate (R13203, EC 2.7.1.56). Catalysed by 1-phosphofructokinase: pfkB (SBP02_16600).
D-Fructose => D-Fructose 1-phosphate. Protein N(pi)-phospho-L-histidine + D-Fructose <=> Protein histidine + D-Fructose 1-phosphate (R03232, EC 2.7.1.202). Catalysed by fructose PTS system EIIBC or EIIC component: SBP02_16595.
